L-isoleucine biosynthesis in Acidihalobacter aeolianus

Class: Amino-acid biosynthesis. Proteins placed by automatic annotation (unreviewed entries).

Sub-pathway: 2-oxobutanoate from L-threonine
Step 1 of 1: threonine ammonia-lyase (EC 4.3.1.19). Genes: ilvA (BJI67_14095, A0A1D8KAP6)
  L-threonine = 2-oxobutanoate + NH4(+) [RHEA:22108]

Sub-pathway: L-isoleucine from 2-oxobutanoate
Step 1 of 4: acetolactate synthase (EC 2.2.1.6). Genes: BJI67_06105 (A0A1D8K6V3), BJI67_06110 (A0A1D8K6V5)
  2 pyruvate + H(+) = (2S)-2-acetolactate + CO2 [RHEA:25249]
Step 2 of 4: ketol-acid reductoisomerase (NADP(+)) (EC 1.1.1.86); ketol-acid reductoisomerase [NAD(P)(+)] (EC 1.1.1.383). Genes: ilvC (BJI67_06115, A0A1D8K6V6)
  (2R)-2,3-dihydroxy-3-methylbutanoate + NADP(+) = (2S)-2-acetolactate + NADPH + H(+) [RHEA:22068]
  (2R,3R)-2,3-dihydroxy-3-methylpentanoate + NADP(+) = (S)-2-ethyl-2-hydroxy-3-oxobutanoate + NADPH + H(+) [RHEA:13493]
Step 3 of 4: dihydroxy-acid dehydratase (EC 4.2.1.9). Genes: ilvD (BJI67_04985, A0A1D8K6D1), ilvD (BJI67_08060, A0A1D8K7V4)
  (2R,3R)-2,3-dihydroxy-3-methylpentanoate = (S)-3-methyl-2-oxopentanoate + H2O [RHEA:27694]
  (2R)-2,3-dihydroxy-3-methylbutanoate = 3-methyl-2-oxobutanoate + H2O [RHEA:24809]
Step 4 of 4: branched-chain-amino-acid transaminase (EC 2.6.1.42). Genes: ilvE (BJI67_00655, A0A1D8K486)
  L-leucine + 2-oxoglutarate = 4-methyl-2-oxopentanoate + L-glutamate [RHEA:18321]
  L-isoleucine + 2-oxoglutarate = (S)-3-methyl-2-oxopentanoate + L-glutamate [RHEA:24801]
  L-valine + 2-oxoglutarate = 3-methyl-2-oxobutanoate + L-glutamate [RHEA:24813]
Step 4 of 4: branched-chain-amino-acid transaminase (EC 2.6.1.42). Genes: ilvE (BJI67_03015, A0A1D8K5D9)
  L-valine + 2-oxoglutarate = 3-methyl-2-oxobutanoate + L-glutamate [RHEA:24813]
  L-leucine + 2-oxoglutarate = 4-methyl-2-oxopentanoate + L-glutamate [RHEA:18321]
  L-isoleucine + 2-oxoglutarate = (S)-3-methyl-2-oxopentanoate + L-glutamate [RHEA:24801]
